Pathway: Base excision repair - Providencia zhejiangensis
KEGG pathway pzn03410
Organism: Providencia zhejiangensis (Prokaryotes > Bacteria > Enterobacteria > Providencia)
Derived from the reference map by orthology, which does not show that the pathway is active here.
Only part of this genome's gene assignments is listed here.
Class: Genetic Information Processing > Replication and repair

Base excision repair (BER) is the predominant DNA damage repair pathway for the processing of small base lesions, derived from oxidation and alkylation damages. BER is normally defined as DNA repair initiated by lesion-specific DNA glycosylases and completed by either of the two sub-pathways: short-patch BER where only one nucleotide is replaced and long-patch BER where 2-13 nucleotides are replaced. Each sub-pathway of BER relies on the formation of protein complexes that assemble at the site of the DNA lesion and facilitate repair in a coordinated fashion. This process of complex formation appears to provide an increase in specificity and efficiency to the BER pathway, thereby facilitating the maintenance of genome integrity by preventing the accumulation of highly toxic repair intermediates.

Genes:
xthA (ACE2AM_09535): exodeoxyribonuclease III [K01142; EC 3.1.11.2]
nfo (ACE2AM_08540): deoxyribonuclease IV [K01151; EC 3.1.21.2]
ACE2AM_01395: DNA-3-methyladenine glycosylase I [K01246; EC 3.2.2.20]
ligA (ACE2AM_07485): DNA ligase (NAD+) [K01972; EC 6.5.1.2]
polA (ACE2AM_01515): DNA polymerase I [K02335; EC 2.7.7.7]
mutY (ACE2AM_04555): A/G-specific adenine glycosylase [K03575; EC 3.2.2.31]
ung (ACE2AM_06945): uracil-DNA glycosylase [K03648; EC 3.2.2.27]
recJ (ACE2AM_06715): single-stranded-DNA-specific exonuclease [K07462; EC 3.1.-.-]
mutM (ACE2AM_18980): formamidopyrimidine-DNA glycosylase [K10563; EC 3.2.2.23, 4.2.99.18]
nth (ACE2AM_09815): endonuclease III [K10773; EC 3.2.2.-, 4.2.99.18]
